Organism: Triticum dicoccoides
Source: MapMan bin assignment (PLAZA 5.0)

Genes assigned to this bin (4):
TRIDC2AG069490, TRIDC2BG075080, TRIDC7AG053080, TRIDC7BG045680

MapMan bin: RNA processing > pre-mRNA splicing > U2-type-intron-specific major spliceosome > U2 small nuclear ribonucleoprotein particle (snRNP) > pre-mRNA splicing factor (PHF5)
Identifier: 16.2.1.2.5
Parent bin: RNA processing > pre-mRNA splicing > U2-type-intron-specific major spliceosome > U2 small nuclear ribonucleoprotein particle (snRNP)
